Caloranaerobacter_azorensis_H53214_SEED_model (LuisSoares/MMinte): Fatty acid biosynthesis
Organism: Caloranaerobacter azorensis H53214
19 reactions and 7 genes.
The model file names no subsystems; reactions are grouped by the subsystem or pathway that their identifiers have in BiGG, VMH, KEGG or MetaCyc, so a group may be only a fragment of its pathway.

reaction | equation | compartment | EC | gene rule | PMID
Acyl carrier protein acetyltransferase | CoA + H+ + hexadecanoyl-acp <-> Palmitoyl-CoA + ACP | cytosol_0 | - | fig|1156417.3.peg.480 | -
Malonyl CoA acyl carrier protein S malonyltransferase | H+ + Malonyl-CoA + ACP <-> CoA + Malonyl-acyl-carrierprotein- | cytosol_0 | 2.3.1.39, 2.3.1.85, 2.3.1.86 | fig|1156417.3.peg.480 | -
butyryl acyl carrier protein malonyl acyl carrier protein C acyltransferase decarboxylating | Butyryl-ACP + Malonyl-acyl-carrierprotein- -> CO2 + 3-Oxohexanoyl-[acp] + ACP | cytosol_0 | 2.3.1.179, 2.3.1.180, 2.3.1.41 | fig|1156417.3.peg.478 and fig|1156417.3.peg.483 | -
(3R)-3-Hydroxyhexanoyl-[acyl-carrier-protein]:NADP+ oxidoreductase | NADP + D-3-Hydroxyhexanoyl-[acp] <-> NADPH + 3-Oxohexanoyl-[acp] | cytosol_0 | 1.1.1.100, 2.3.1.85, 2.3.1.86 | fig|1156417.3.peg.481 or fig|1156417.3.peg.80 | -
acetyl-CoA:[acyl-carrier-protein] S-acetyltransferase | Acetyl-CoA + ACP <-> CoA + Acetyl-ACP | cytosol_0 | 2.3.1.179, 2.3.1.180, 2.3.1.38 | fig|1156417.3.peg.478 and fig|1156417.3.peg.483 | -
Acyl acyl carrier protein malonyl acyl carrier protein C acyltransferase decarboxylating | Malonyl-acyl-carrierprotein- + Acetyl-ACP -> CO2 + Acetoacetyl-ACP + ACP | cytosol_0 | 2.3.1.179, 2.3.1.180, 2.3.1.41 | fig|1156417.3.peg.478 and fig|1156417.3.peg.483 | -
(3R)-3-Hydroxybutanoyl-[acyl-carrier protein]:NADP+ oxidoreductase | NADP + (R)-3-Hydroxybutanoyl-[acyl-carrier protein] <-> NADPH + Acetoacetyl-ACP | cytosol_0 | 1.1.1.100, 2.3.1.85, 2.3.1.86 | fig|1156417.3.peg.481 or fig|1156417.3.peg.80 | -
hexanoyl acyl carrier protein malonyl acyl carrier protein C acyltransferase decarboxylating | H+ + Hexanoyl-ACP + Malonyl-acyl-carrierprotein- -> CO2 + 3-oxooctanoyl-acp + ACP | cytosol_0 | 2.3.1.179, 2.3.1.180, 2.3.1.41 | fig|1156417.3.peg.478 and fig|1156417.3.peg.483 | -
(3R)-3-Hydroxyoctanoyl-[acyl-carrier-protein]:NADP+ oxidoreductase | NADP + (R)-3-Hydroxyoctanoyl-[acyl-carrier protein] <-> NADPH + H+ + 3-oxooctanoyl-acp | cytosol_0 | 1.1.1.100, 2.3.1.85, 2.3.1.86 | fig|1156417.3.peg.481 or fig|1156417.3.peg.80 | -
Decanoyl acyl carrier protein malonyl acyl carrier protein C acyltransferase decarboxylating | Decanoyl-ACP + Malonyl-acyl-carrierprotein- -> CO2 + 3-oxododecanoyl-acp + ACP | cytosol_0 | 2.3.1.179, 2.3.1.180, 2.3.1.41 | fig|1156417.3.peg.478 and fig|1156417.3.peg.483 | -
(3R)-3-Hydroxydodecanoyl-[acyl-carrier-protein]:NADP+ oxidoreductase | NADP + D-3-Hydroxydodecanoyl-[acp] <-> NADPH + 3-oxododecanoyl-acp | cytosol_0 | 1.1.1.100, 2.3.1.85, 2.3.1.86 | fig|1156417.3.peg.481 or fig|1156417.3.peg.80 | -
dodecanoyl acyl carrier protein malonyl acyl carrier protein C acyltransferase decarboxylating | Dodecanoyl-ACP + Malonyl-acyl-carrierprotein- -> CO2 + 3-oxotetradecanoyl-acp + ACP | cytosol_0 | 2.3.1.179, 2.3.1.180, 2.3.1.41 | fig|1156417.3.peg.478 and fig|1156417.3.peg.483 | -
3R 3 Hydroxytetradecanoyl acyl carrier protein NADP oxidoreductase | NADP + HMA <-> NADPH + 3-oxotetradecanoyl-acp | cytosol_0 | 1.1.1.100, 2.3.1.85, 2.3.1.86 | fig|1156417.3.peg.481 or fig|1156417.3.peg.80 | -
Tetradecanoyl acyl carrier protein malonyl acyl carrier protein C acyltransferase decarboxylating | Myristoyl-ACP + Malonyl-acyl-carrierprotein- -> CO2 + 3-oxohexadecanoyl-acp + ACP | cytosol_0 | 2.3.1.179, 2.3.1.180, 2.3.1.41 | fig|1156417.3.peg.478 and fig|1156417.3.peg.483 | -
(3R)-3-Hydroxypalmitoyl-[acyl-carrier-protein]:NADP+ oxidoreductase | NADP + R-3-hydroxypalmitoyl-acyl-carrierprotein- <-> NADPH + 3-oxohexadecanoyl-acp | cytosol_0 | 1.1.1.100, 2.3.1.85, 2.3.1.86 | fig|1156417.3.peg.481 or fig|1156417.3.peg.80 | -
Octanoyl acyl carrier protein malonyl acyl carrier protein C acyltransferase decarboxylating | Octanoyl-ACP + Malonyl-acyl-carrierprotein- -> CO2 + 3-oxodecanoyl-acp + ACP | cytosol_0 | 2.3.1.179, 2.3.1.180, 2.3.1.41 | fig|1156417.3.peg.478 and fig|1156417.3.peg.483 | -
(3R)-3-Hydroxydecanoyl-[acyl-carrier-protein]:NADP+ oxidoreductase | NADP + (R)-3-Hydroxydecanoyl-[acyl-carrier protein] <-> NADPH + H+ + 3-oxodecanoyl-acp | cytosol_0 | 1.1.1.100, 2.3.1.85, 2.3.1.86 | fig|1156417.3.peg.481 or fig|1156417.3.peg.80 | -
Palmitate:CoA ligase (AMP-forming) | ATP + CoA + Palmitate -> PPi + AMP + H+ + Palmitoyl-CoA | cytosol_0 | 6.2.1.3 | fig|1156417.3.peg.2078 | -
Acetyl-CoA:carbon-dioxide ligase (ADP-forming) | ATP + Acetyl-CoA + H2CO3 <-> ADP + Phosphate + H+ + Malonyl-CoA | cytosol_0 | 6.4.1.2 | fig|1156417.3.peg.1014 | -

Genes: fig|1156417.3.peg.478, fig|1156417.3.peg.483, fig|1156417.3.peg.480, fig|1156417.3.peg.481, fig|1156417.3.peg.80, fig|1156417.3.peg.2078, fig|1156417.3.peg.1014